A KEGG organism pathway
Organism: Maylandia zebra (zebra mbuna) (Eukaryotes > Animals > Fishes > other Teleostei)
The steps and any description are KEGG's general ones. This genome's genes are matched to them by orthology.

Interactions and regulation (reference wiring, genes placed by orthology):
Key: -> activation, -| inhibition, => induced expression, =| repressed expression, --- binding, -+- dissociation, ..> indirect effect, -/- lost interaction, ... state change.
tgfb1a group (tgfb1a, tgfb5, tgfb2, tgfb3, 101467951 [TGFB3]) -> tgfbr1b group (tgfbr1b, tgfbr2b, tgfbr2l, 101479131 [TGFBR2], 112430746 [TGFBR2], 112435557 [TGFBR2])
tgfbr1b group -> smad2/smad3b/101485832 [SMAD3]
ADP -> stk11
stk11 -> prkaa1 group (prkaa1, prkaa2, prkab1a, prkab2, prkab1b, prkag1, prkag3a, prkag3b, 101467149 [PRKAG], 101482213 [PRKAG]); foxo1a group (foxo1a, foxo6b, foxo3b, foxo3a, foxo4, 101468133 [FOXO1], 101471374 [FOXO6]) (phosphorylation)
prkaa1 group -> foxo1a group (phosphorylation)
AMP -> stk11
smad4a group (smad4a, smad10a, 101467180 [SMAD4], 101485614 [SMAD4], 143412293 [SMAD4]) -> smad2/smad3b/101485832 [SMAD3]
mapk9 group (mapk9, mapk8a, mapk8b, mapk10) -> foxo1a group (phosphorylation)
101482544 [STK4] -> foxo1a group (phosphorylation)
nlk2/nlk1 -| foxo1a group (phosphorylation)
igf1/101464291 [IGF1] -> igf1rb/igf1ra
igf1rb/igf1ra -> irs4b group (irs4b, irs2b, si:ch211-284e13.4, si:ch73-335l21.1, 101465453 [IRS2], 101468614 [IRS2])
irs4b group -> pik3cb group (pik3cb, pik3cd, pik3r3b, pik3r1, pik3r2, 101473981 [PIK3CA_B_D], zgc:158659, 101487871 [PIK3CA_B_D], 101463777 [PIK3R1_2_3], 101478000 [PIK3R1_2_3], 101481450 [PIK3R1_2_3])
pik3cb group -> Phosphatidylinositol-3,4,5-trisphosphate
Phosphatidylinositol-3,4,5-trisphosphate -> pdpk1b
pdpk1b -> ikbkb/101486267 [IKBKA]/101487089 [IKBKA]; akt3b group (akt3b, akt1, akt3a, akt2, 101466452 [AKT]); sgk2b group (sgk2b, sgk1, sgk2a, sgk3, si:ch211-195b13.1) (phosphorylation)
sgk2b group -| foxo1a group (phosphorylation)
akt3b group -> ikbkb/101486267 [IKBKA]/101487089 [IKBKA] (phosphorylation)
akt3b group -| foxo1a group (phosphorylation)
ikbkb/101486267 [IKBKA]/101487089 [IKBKA] -| foxo1a group (phosphorylation)
ikbkb/101486267 [IKBKA]/101487089 [IKBKA] -| ptena/ptenb/112433005 [PTEN]
ptena/ptenb/112433005 [PTEN] -| Phosphatidylinositol-3,4,5-trisphosphate (dephosphorylation)
ins/insb -> insrb/insra
insrb/insra -> irs4b group
setd7 -| foxo1a group (methylation)
L-Glutamate -> grm1b/grm1a
grm1b/grm1a --- homer1 group (homer1, homer1b, homer2, 101481103 [HOMER], 101486743 [HOMER]); agap2/101475024 [AGAP2]
homer1 group -> pik3cb group (indirect effect)
agap2/101475024 [AGAP2] -> pik3cb group (indirect effect)
101476515 [IL6] -> stat3 (indirect effect)
stat3 -> foxo1a group
il10 -> stat3 (indirect effect)
csnk1e/101484527 [CSNK1E] -> foxo1a group (phosphorylation)
mapk12a group (mapk12a, mapk13, mapk12b, mapk11, mapk14b, mapk14a, zgc:171775) -> foxo1a group (phosphorylation)
cdk2 -| foxo1a group (phosphorylation)
prmt1 -> foxo1a group (methylation)
usp7 -| foxo1a group
foxo1a group => ccnb1/ccnb2/ccnb3; ccnd1 group (ccnd1, ccndx, ccnd2a, ccnd2b, 101467298 [CCND1]); cdkn2a/b; cdkn2d; cdkn1d/cdkn1a; cdkn1bb/101466273 [CDKN1B]; rbl2; plk1 group (plk1, plk2b, plk3, plk4); gadd45gb.1 group (gadd45gb.1, gadd45ab, gadd45aa, gadd45ga, gadd45b, 101463564 [GADD45], 101471114 [GADD45], 101471410 [GADD45], 101479184 [GADD45]); cd40lg/faslg; 101474833 [BCL2L11]; 101470019 [TNFSF10]/101478620 [TNFSF10]; bcl6ab/bcl6aa; bnip4/zgc:73226; atg12; gabarapl2 group (gabarapl2, gabarapa, zgc:92606, 101473761 [GABARAP], 112435145 [GABARAP]); 101472800 [katE] group (101472800 [katE], 111501128 [katE], 112430777 [katE], 112435126 [katE]); sod2; atm; pck2/pck1; g6pc1a.2 group (g6pc1a.2, g6pc1a.1, g6pc2, g6pc3); il7r; klf2b/101473001 [KLF2]; s1pr1/s1pr4; rag1/rag2; fbxo25/fbxo32
egf -> egfra/101477281 [EGFR]
egfra/101477281 [EGFR] -> grb2b/101477192 [GRB2]
grb2b/101477192 [GRB2] -> sos2/sos1
sos2/sos1 -> hrasb/kras/zgc:55558
hrasb/kras/zgc:55558 -> braf/raf1a/araf
braf/raf1a/araf -> map2k1/map2k2a/map2k2b (phosphorylation)
map2k1/map2k2a/map2k2b -> mapk3/mapk1 (phosphorylation)
mapk3/mapk1 -| foxo1a group (phosphorylation)

Genes:
pik3cb (101466374): phosphatidylinositol 4,5-bisphosphate 3-kinase catalytic subunit beta isoform [K00922; EC 2.7.1.153]
pik3cd (101469095): phosphatidylinositol 4,5-bisphosphate 3-kinase catalytic subunit delta isoform [K00922; EC 2.7.1.153]
101473981: phosphatidylinositol 4,5-bisphosphate 3-kinase catalytic subunit alpha isoform [K00922; EC 2.7.1.153]
zgc:158659 (101474114): phosphatidylinositol 4,5-bisphosphate 3-kinase catalytic subunit alpha isoform [K00922; EC 2.7.1.153]
101487871: phosphatidylinositol 4,5-bisphosphate 3-kinase catalytic subunit alpha isoform [K00922; EC 2.7.1.153]
g6pc1a.2 (101465568): glucose-6-phosphatase [K01084; EC 3.1.3.9]
g6pc1a.1 (101465869): glucose-6-phosphatase [K01084; EC 3.1.3.9]
g6pc2 (101467105): glucose-6-phosphatase 2 isoform X1 [K01084; EC 3.1.3.9]
g6pc3 (101477484): glucose-6-phosphatase 3 [K01084; EC 3.1.3.9]
ptena (101464312): phosphatidylinositol 3,4,5-trisphosphate 3-phosphatase and dual-specificity protein phosphatase PTEN isoform X1 [K01110; EC 3.1.3.16, 3.1.3.48, 3.1.3.67]
ptenb (101480618): phosphatidylinositol 3,4,5-trisphosphate 3-phosphatase and dual-specificity protein phosphatase PTEN isoform X1 [K01110; EC 3.1.3.16, 3.1.3.48, 3.1.3.67]
112433005: phosphatidylinositol 3,4,5-trisphosphate 3-phosphatase and dual-specificity protein phosphatase PTEN-like isoform X1 [K01110; EC 3.1.3.16, 3.1.3.48, 3.1.3.67]
pck2 (101468054): phosphoenolpyruvate carboxykinase [GTP], mitochondrial [K01596; EC 4.1.1.32]
pck1 (101482306): phosphoenolpyruvate carboxykinase, cytosolic [GTP] [K01596; EC 4.1.1.32]
cdk2 (101479025): cyclin-dependent kinase 2 [K02206; EC 2.7.11.22]
101463777: phosphatidylinositol 3-kinase regulatory subunit gamma isoform X1 [K02649]
pik3r3b (101464472): phosphoinositide-3-kinase, regulatory subunit 3b (gamma) isoform X3 [K02649]
pik3r1 (101470898): phosphatidylinositol 3-kinase regulatory subunit alpha isoform X1 [K02649]
101478000: phosphatidylinositol 3-kinase regulatory subunit gamma [K02649]
101481450: phosphatidylinositol 3-kinase regulatory subunit alpha isoform X1 [K02649]
pik3r2 (101484093): phosphatidylinositol 3-kinase regulatory subunit beta [K02649]
hrasb (101474892): GTPase HRas [K02833]
sos2 (101471030): son of sevenless homolog 2 [K03099]
sos1 (101471853): son of sevenless homolog 1 [K03099]
101472800: catalase [K03781; EC 1.11.1.6]
111501128: catalase [K03781; EC 1.11.1.6]
112430777: catalase-like [K03781; EC 1.11.1.6]
112435126: catalase-like isoform X1 [K03781; EC 1.11.1.6]
skp2 (101475050): S-phase kinase-associated protein 2 [K03875]
s1pr1 (101481422): sphingosine 1-phosphate receptor 1 [K04288]
s1pr4 (101469163): sphingosine 1-phosphate receptor 4 [K04293]
egf (101487082): pro-epidermal growth factor [K04357]
101477281: melanoma receptor tyrosine-protein kinase [K04361; EC 2.7.10.1]
egfra (101483528): epidermal growth factor receptor [K04361; EC 2.7.10.1]
grb2b (101467818): growth factor receptor-bound protein 2 [K04364]
101477192: GRB2-related adaptor protein 2 isoform X1 [K04364]
braf (101476445): serine/threonine-protein kinase B-raf isoform X1 [K04365; EC 2.7.11.1]
raf1a (101470685): RAF proto-oncogene serine/threonine-protein kinase isoform X1 [K04366; EC 2.7.11.1]
map2k1 (101465184): dual specificity mitogen-activated protein kinase kinase 1 [K04368; EC 2.7.12.2]
map2k2a (101478402): dual specificity mitogen-activated protein kinase kinase 2 [K04369; EC 2.7.12.2]
map2k2b (101484555): dual specificity mitogen-activated protein kinase kinase 2 [K04369; EC 2.7.12.2]
mapk3 (101474234): mitogen-activated protein kinase 1 [K04371; EC 2.7.11.24]
mapk1 (101486997): mitogen-activated protein kinase 1 [K04371; EC 2.7.11.24]
tgfbr2b (101465777): TGF-beta receptor type-2 isoform X1 [K04388; EC 2.7.11.30]
tgfbr2l (101478446): TGF-beta receptor type-2 [K04388; EC 2.7.11.30]
101479131: TGF-beta receptor type-2 [K04388; EC 2.7.11.30]
112430746: TGF-beta receptor type-2-like [K04388; EC 2.7.11.30]
112435557: TGF-beta receptor type-2-like [K04388; EC 2.7.11.30]
cd40lg (101467059): tumor necrosis factor ligand superfamily member 6 [K04389]
faslg (101473046): tumor necrosis factor ligand superfamily member 6 [K04389]
101463564: growth arrest and DNA damage-inducible protein GADD45 gamma-like [K04402]
gadd45gb.1 (101463858): growth arrest and DNA damage-inducible protein GADD45 gamma [K04402]
gadd45ab (101470608): growth arrest and DNA damage-inducible protein GADD45 alpha [K04402]
101471114: growth arrest and DNA damage-inducible protein GADD45 gamma-like [K04402]
gadd45aa (101471344): growth arrest and DNA damage-inducible protein GADD45 alpha isoform X1 [K04402]
101471410: growth arrest and DNA damage-inducible protein GADD45 beta-like [K04402]
101479184: growth arrest and DNA damage-inducible protein GADD45 beta [K04402]
gadd45ga (101486094): growth arrest and DNA damage-inducible protein GADD45 gamma [K04402]
gadd45b (101486438): growth arrest and DNA damage-inducible protein GADD45 beta [K04402]
101482544: serine/threonine-protein kinase 4 isoform X1 [K04411]
mapk9 (101476882): mitogen-activated protein kinase 9 isoform X1 [K04440; EC 2.7.11.24]
mapk8a (101477577): mitogen-activated protein kinase 8 isoform X1 [K04440; EC 2.7.11.24]
mapk8b (101480702): mitogen-activated protein kinase 8 isoform X1 [K04440; EC 2.7.11.24]
mapk10 (101486303): mitogen-activated protein kinase 10 isoform X1 [K04440; EC 2.7.11.24]
mapk12a (101463712): mitogen-activated protein kinase 12 [K04441; EC 2.7.11.24]
mapk13 (101474406): mitogen-activated protein kinase 13 [K04441; EC 2.7.11.24]
mapk12b (101484250): mitogen-activated protein kinase 12 isoform X2 [K04441; EC 2.7.11.24]
mapk11 (101484517): mitogen-activated protein kinase 11 [K04441; EC 2.7.11.24]
mapk14b (101484752): mitogen-activated protein kinase 14 isoform X1 [K04441; EC 2.7.11.24]
mapk14a (101485563): mitogen-activated protein kinase 14A isoform X1 [K04441; EC 2.7.11.24]
zgc:171775 (101485680): mitogen-activated protein kinase 14A [K04441; EC 2.7.11.24]
101466452: RAC-beta serine/threonine-protein kinase isoform X1 [K04456; EC 2.7.11.1]
akt3b (101467814): RAC-gamma serine/threonine-protein kinase [K04456; EC 2.7.11.1]
akt1 (101469973): RAC-alpha serine/threonine-protein kinase [K04456; EC 2.7.11.1]
akt3a (101476427): RAC-gamma serine/threonine-protein kinase [K04456; EC 2.7.11.1]
akt2 (101480630): RAC-beta serine/threonine-protein kinase [K04456; EC 2.7.11.1]
101486267: inhibitor of nuclear factor kappa-B kinase subunit alpha [K04467; EC 2.7.11.10]
101487089: inhibitor of nuclear factor kappa-B kinase subunit alpha [K04467; EC 2.7.11.10]
nlk2 (101464874): serine/threonine-protein kinase NLK [K04468; EC 2.7.11.24]
nlk1 (101486522): serine/threonine-protein kinase NLK2 [K04468; EC 2.7.11.24]
crebbpa (101467023): CREB-binding protein isoform X1 [K04498; EC 2.3.1.48]
ep300a (101468013): histone acetyltransferase p300 isoform X1 [K04498; EC 2.3.1.48]
crebbpb (101476833): CREB-binding protein [K04498; EC 2.3.1.48]
ep300b (101478121): histone acetyltransferase p300 isoform X1 [K04498; EC 2.3.1.48]
101467180: mothers against decapentaplegic homolog 4 [K04501]
smad4a (101481185): mothers against decapentaplegic homolog 4a [K04501]
smad10a (101485383): mothers against decapentaplegic homolog 4 isoform X1 [K04501]
101485614: mothers against decapentaplegic homolog 4 [K04501]
143412293: mothers against decapentaplegic homolog 4 [K04501]
101467298: G1/S-specific cyclin-D1 [K04503]
ccnd1 (101485361): G1/S-specific cyclin-D1 [K04503]
ins (101468103): insulin [K04526]
insb (101469513): preproinsulin b [K04526]
insrb (101469999): insulin receptor b [K04527; EC 2.7.10.1]
insra (101480309): insulin receptor a isoform X1 [K04527; EC 2.7.10.1]
sod2 (101479782): superoxide dismutase [Mn], mitochondrial [K04564; EC 1.15.1.1]
grm1b (101467938): metabotropic glutamate receptor 1 isoform X1 [K04603]
grm1a (101483242): metabotropic glutamate receptor 1 isoform X1 [K04603]
tgfbr1b (101479229): TGF-beta receptor type-1 [K04674; EC 2.7.11.30]
cdkn2a/b (101471656): cyclin-dependent kinase 4 inhibitor B [K04685]
stat3 (101480689): signal transducer and activator of transcription 3 isoform X1 [K04692]
101470019: tumor necrosis factor ligand superfamily member 10 [K04721]
101478620: tumor necrosis factor ligand superfamily member 10 isoform X1 [K04721]
atm (101485570): serine-protein kinase ATM [K04728; EC 2.7.11.1]
atm (112435930): serine-protein kinase ATM-like [K04728; EC 2.7.11.1]
il7r (101477974): interleukin-7 receptor subunit alpha [K05072]
igf1rb (101469217): insulin-like growth factor 1b receptor [K05087; EC 2.7.10.1]
igf1ra (101479543): insulin-like growth factor 1a receptor [K05087; EC 2.7.10.1]
101476515: interleukin-6-like [K05405]
il10 (101471154): interleukin-10 isoform X2 [K05443]
101464291: insulin-like growth factor I [K05459]
igf1 (101476517): insulin-like growth factor 1 isoform X1 [K05459]
ccnb1 (101483226): G2/mitotic-specific cyclin-B1 [K05868]
pdpk1b (101463568): 3-phosphoinositide-dependent protein kinase 1 isoform X1 [K06276; EC 2.7.11.1]
cdkn2d (101475113): cyclin-dependent kinase 4 inhibitor D [K06623]
101466273: cyclin-dependent kinase inhibitor 1B [K06624]
cdkn1bb (101468035): cyclin-dependent kinase inhibitor 1B [K06624]
cdkn1d (101467117): cyclin-dependent kinase inhibitor 1 isoform X1 [K06625]
cdkn1a (101474553): cyclin-dependent kinase inhibitor 1 isoform X1 [K06625]
plk1 (101467664): serine/threonine-protein kinase PLK1 [K06631; EC 2.7.11.21]
mdm2 (101466094): E3 ubiquitin-protein ligase Mdm2 isoform X1 [K06643; EC 2.3.2.27]
101465453: insulin receptor substrate 2 [K07187]
101468614: insulin receptor substrate 2 [K07187]
irs4b (101476715): insulin receptor substrate 2-A [K07187]
irs2b (101482705): insulin receptor substrate 2 [K07187]
101480176: MFS transporter, SP family, solute carrier family 2 (facilitated glucose transporter), member 4 [K07191]
prkaa1 (101471464): 5'-AMP-activated protein kinase catalytic subunit alpha-1 [K07198; EC 2.7.11.31]
prkaa2 (101487955): 5'-AMP-activated protein kinase catalytic subunit alpha-2 [K07198; EC 2.7.11.31]
prkab1a (101465686): 5'-AMP-activated protein kinase subunit beta-1 [K07199]
prkab2 (101470867): 5'-AMP-activated protein kinase subunit beta-2 [K07199]
prkab1b (101471783): 5'-AMP-activated protein kinase subunit beta-1 [K07199]
101467149: 5'-AMP-activated protein kinase subunit gamma-1 isoform X3 [K07200]
prkag1 (101476687): 5'-AMP-activated protein kinase subunit gamma-1 [K07200]
prkag3a (101480396): 5'-AMP-activated protein kinase subunit gamma-1 isoform X1 [K07200]
101482213: 5'-AMP-activated protein kinase subunit gamma-2 [K07200]
prkag3b (101485259): 5'-AMP-activated protein kinase subunit gamma-3 isoform X1 [K07200]
101468133: forkhead box protein O1-A [K07201]
foxo1a (101469585): forkhead box protein O1-A [K07201]
ikbkb (101472803): inhibitor of nuclear factor kappa-B kinase subunit beta [K07209; EC 2.7.11.10]
stk11 (101464183): serine/threonine-protein kinase STK11 [K07298; EC 2.7.11.1]
kras (101465888): GTPase KRas isoform X1 [K07827]
zgc:55558 (101485266): GTPase HRas [K07827]
atg12 (101486009): ubiquitin-like protein ATG12 [K08336]
zgc:92606 (101467473): gamma-aminobutyric acid receptor-associated protein-like 1 [K08341]
gabarapl2 (101471919): gamma-aminobutyric acid receptor-associated protein-like 2 [K08341]
101473761: gamma-aminobutyric acid receptor-associated protein-like 2 [K08341]
gabarapa (101483169): gamma-aminobutyric acid receptor-associated protein [K08341]
112435145: gamma-aminobutyric acid receptor-associated protein-like 2 [K08341]
araf (101471760): serine/threonine-protein kinase A-Raf [K08845; EC 2.7.11.1]
plk2b (101476510): serine/threonine-protein kinase PLK2 isoform X1 [K08861; EC 2.7.11.21]
plk3 (101475303): serine/threonine-protein kinase PLK3 [K08862; EC 2.7.11.21]
plk4 (101468743): serine/threonine-protein kinase PLK4 [K08863; EC 2.7.11.21]
101484527: casein kinase I [K08960; EC 2.7.11.1]
csnk1e (101485667): casein kinase I [K08960; EC 2.7.11.1]
foxg1b (101474468): forkhead box protein G1b [K09385]
foxg1a (101474697): forkhead box protein G1 [K09385]
foxg1c (101484649): forkhead box protein G1c [K09385]
foxo6b (101472957): forkhead box protein O6b [K09408]
foxo3b (101483266): forkhead box protein O3B [K09408]
foxo3a (101487015): forkhead box protein O3a [K09408]
ccndx (101470118): G1/S-specific cyclin-D2 [K10151]
ccnd2a (101472403): G1/S-specific cyclin-D2 isoform X1 [K10151]
ccnd2b (101479984): G1/S-specific cyclin-D2 [K10151]
fbxo25 (101468622): F-box only protein 25 isoform X1 [K10305]
fbxo32 (101480747): F-box only protein 32 [K10305]
rag1 (101481579): V(D)J recombination-activating protein 1 [K10628; EC 2.3.2.27]
rag2 (101481301): recombination-activating protein 2 [K10988]
sirt1 (101480414): NAD-dependent protein deacetylase sirtuin-1 [K11411; EC 2.3.1.286]
setd7 (101473334): histone-lysine N-methyltransferase SETD7 [K11431; EC 2.1.1.364]
prmt1 (101469066): protein arginine N-methyltransferase 1 isoform X1 [K11434; EC 2.1.1.319]
usp7 (101467618): ubiquitin carboxyl-terminal hydrolase 7 isoform X1 [K11838; EC 3.4.19.12]
foxo4 (101471337): forkhead box protein O4 [K12358]
si:ch211-195b13.1 (101469250): serine/threonine-protein kinase Sgk1 isoform X1 [K13302; EC 2.7.11.1]
sgk2b (101475491): serine/threonine-protein kinase Sgk1 isoform X1 [K13302; EC 2.7.11.1]
sgk1 (101484635): serine/threonine-protein kinase Sgk1 isoform X1 [K13302; EC 2.7.11.1]
sgk2a (101478315): serine/threonine-protein kinase Sgk2 [K13303; EC 2.7.11.1]
sgk3 (101472799): serine/threonine-protein kinase Sgk3 [K13304; EC 2.7.11.1]
tgfb1a (101473892): transforming growth factor beta-1 [K13375]
tgfb5 (101466107): transforming growth factor beta-2 [K13376]
tgfb2 (101469764): transforming growth factor beta-2 isoform X1 [K13376]
101467951: transforming growth factor beta-3 [K13377]
tgfb3 (101470853): transforming growth factor beta-3 [K13377]
homer1 (101474956): homer protein homolog 1 isoform X3 [K15010]
101481103: homer protein homolog 3 [K15010]
homer1b (101486274): homer protein homolog 1b isoform X1 [K15010]
homer2 (101486658): homer protein homolog 2 isoform X2 [K15010]
101486743: homer protein homolog 3 isoform X1 [K15010]
zgc:73226 (101475642): BCL2/adenovirus E1B 19 kDa protein-interacting protein 3 [K15464]
bnip4 (101482425): BCL2/adenovirus E1B 19 kDa protein-interacting protein 3 [K15464]
bcl6ab (101469092): BCL6A transcription repressor b [K15618]
bcl6aa (101475350): BCL6A transcription repressor a isoform X2 [K15618]
si:ch211-284e13.4 (101464741): insulin receptor substrate 1-B [K16172]
si:ch73-335l21.1 (101471414): insulin receptor substrate 1-B [K16172]
rbl2 (101477072): retinoblastoma-like protein 2 isoform X1 [K16332]
101474833: Bcl-2-like protein 11 [K16341]
101473001: Krueppel-like factor 2 [K17845]
klf2b (101475954): Krueppel-like factor 2 [K17845]
101471374: forkhead box protein O6 [K17847]
agap2 (101466069): arf-GAP with GTPase, ANK repeat and PH domain-containing protein 2 isoform X1 [K17848]
101475024: arf-GAP with GTPase, ANK repeat and PH domain-containing protein 1 isoform X2 [K17848]
ccnb2 (101472628): G2/mitotic-specific cyclin-B2 isoform X1 [K21770]
ccnb3 (101486399): G2/mitotic-specific cyclin-B3 [K21771]
smad2 (101480714): mothers against decapentaplegic homolog 2 isoform X3 [K23605]
101485832: mothers against decapentaplegic homolog 3 [K23605]
smad3b (101486706): mothers against decapentaplegic homolog 3 [K23605]

This pathway is FoxO signaling pathway - Maylandia zebra (zebra mbuna).
KEGG pathway mze04068
Class: Environmental Information Processing > Signal transduction

The forkhead box O (FOXO) family of transcription factors regulates the expression of genes in cellular physiological events including apoptosis, cell-cycle control, glucose metabolism, oxidative stress resistance, and longevity. A central regulatory mechanism of FOXO proteins is phosphorylation by the serine-threonine kinase Akt/protein kinase B (Akt/PKB), downstream of phosphatidylinositol 3-kinase (PI3K), in response to insulin or several growth factors. Phosphorylation at three conserved residues results in the export of FOXO proteins from the nucleus to the cytoplasm, thereby decreasing expression of FOXO target genes. In contrast, the stress-activated c-Jun N-terminal kinase (JNK) and the energy sensing AMP-activated protein kinase (AMPK), upon oxidative and nutrient stress stimuli phosphorylate and activate FoxOs. Aside from PKB, JNK and AMPK, FOXOs are regulated by multiple players through several post-translational modifications, including phosphorylation, but also acetylation, methylation and ubiquitylation.
